Organism: Stratiformator vulcanicus. Proteins placed by automatic annotation (unreviewed entries).

Sub-pathway: chorismate from D-erythrose 4-phosphate and phosphoenolpyruvate
Step 1 of 7: 3-deoxy-7-phosphoheptulonate synthase (EC 2.5.1.54). Genes: aroF_2 (Pan189_34200, A0A517R5A0)
  D-erythrose 4-phosphate + phosphoenolpyruvate + H2O = 7-phospho-2-dehydro-3-deoxy-D-arabino-heptonate + phosphate [RHEA:14717]
Step 2 of 7: 3-dehydroquinate synthase (EC 4.2.3.4). Genes: aroB_1 (Pan189_07000, A0A517QXK3)
  7-phospho-2-dehydro-3-deoxy-D-arabino-heptonate = 3-dehydroquinate + phosphate [RHEA:21968]
Step 3 of 7: 3-dehydroquinate dehydratase (EC 4.2.1.10); shikimate dehydrogenase (NADP(+)) (EC 1.1.1.25). Genes: aroE (Pan189_24960, A0A517R2J0)
  3-dehydroquinate = 3-dehydroshikimate + H2O [RHEA:21096]
  shikimate + NADP(+) = 3-dehydroshikimate + NADPH + H(+) [RHEA:17737]
Step 5 of 7: shikimate kinase (EC 2.7.1.71). Genes: aroK_1 (Pan189_24950, A0A517R2J5), aroK_2 (Pan189_34270, A0A517R558)
  shikimate + ATP = 3-phosphoshikimate + ADP + H(+) [RHEA:13121]
Step 6 of 7: 3-phosphoshikimate 1-carboxyvinyltransferase (EC 2.5.1.19). Genes: aroA (Pan189_42660, A0A517R7J0)
  3-phosphoshikimate + phosphoenolpyruvate = 5-O-(1-carboxyvinyl)-3-phosphoshikimate + phosphate [RHEA:21256]
Step 7 of 7: chorismate synthase (EC 4.2.3.5). Genes: aroC (Pan189_16060, A0A517R072)
  5-O-(1-carboxyvinyl)-3-phosphoshikimate = chorismate + phosphate [RHEA:21020]

Pathway: chorismate biosynthesis (metabolic intermediate biosynthesis) in Stratiformator vulcanicus.
